Organism: Dethiosulfatibacter aminovorans DSM 17477. Proteins placed by automatic annotation (unreviewed entries).

Sub-pathway: D-glyceraldehyde 3-phosphate and beta-D-fructose 6-phosphate from D-ribose 5-phosphate and D-xylulose 5-phosphate (non-oxidative stage)
Step 2 of 3: transaldolase (EC 2.2.1.2). Genes: tal (SAMN02745751_02765, A0A1M6K0T1)
  D-sedoheptulose 7-phosphate + D-glyceraldehyde 3-phosphate = D-erythrose 4-phosphate + beta-D-fructose 6-phosphate [RHEA:17053]

Pathway: pentose phosphate pathway (carbohydrate degradation) in Dethiosulfatibacter aminovorans DSM 17477.
